Organism: Oryza barthii
Source: ObarthiiCyc enzyme list, placed on PMN pathways by enzyme name (computationally predicted pathway/genome database)

Reaction steps:
1. (2E,6E)-farnesyl diphosphate => valencene + diphosphate (EC 4.2.3.73)
   enzyme: valencene synthase, encoded by OBART08G22660, OBART01G27770
2. (2E,6E)-farnesyl diphosphate => 7-epi-α-selinene + diphosphate (EC 4.2.3.86)
   no enzyme is linked to this step in the database

Genes (2): OBART08G22660, OBART01G27770

Pathway name: valencene and 7-epi-α-selinene biosynthesis

Identifier: PWY-6291
Synonyms: valencene and 7-epi-α-selinene biosynthesis
Pathway class: Aroma Compound Biosynthesis; Sesquiterpenoid Biosynthesis
Linked pathways: (2E,6E)-farnesyl diphosphate -> trans, trans-farnesyl diphosphate biosynthesis
Expected taxonomic range: cellular organisms
Expected taxonomic range: cellular organisms
References: PMID 15464152, 19359488

Summary (from the reference record of this pathway):
Citrus-based cosmetic products occupy an important place in fragrance related industrial products. One of the main flavor contributing agents is a sesquiterpene called Valencene and it is easily isolated from valencia organes. It is present in a number of plant species.The biosynthesis of this sesquiterpene is facilitated by occurance of the valencene synthase [PMID 15464152]. Valencene has been isolated from fungi also. In grapes anthers have been found to be the floral structures that produce high amounts of sesquiterpens, indicative of their role for pollination via the volatiles of floral scent [PMID 19359488]. This happens during teh prebloom period differeing significantly from flower scent volatiles that are produced during bloom and mainly attributed to other floral parts such as petals, the localization of the TPS and its products in the pollen is a new way of studying the biology of scent formation and its use in the natural biology of pollinator attractant.
